D-erythroascorbate biosynthesis in Laetiporus sulphureus 93-53

Class: Cofactor biosynthesis. Proteins placed by automatic annotation (unreviewed entries).

Other members. Genes: LAESUDRAFT_702413 (A0A165DMW1)
